Organism: Amborella trichopoda
Source: MapMan bin assignment (PLAZA 5.0)

NADP-dependent (1):
ATR0739G034

MapMan bin: Cellular respiration > glycolysis > cytosolic glycolysis > glyceraldehyde 3-phosphate dehydrogenase activities
Identifier: 2.1.1.4
Parent bin: Cellular respiration > glycolysis > cytosolic glycolysis
Child terms with annotated genes: Cellular respiration > glycolysis > cytosolic glycolysis > glyceraldehyde 3-phosphate dehydrogenase activities > NADP-dependent glyceraldehyde 3-phosphate dehydrogenase (1)
